Enzyme classification > EC_3 hydrolases > EC_3.4 hydrolase acting on peptide bond (peptidase)
Calamus simplicifolius, MapMan bin assignment (PLAZA 5.0)

Identifier: 50.3.4
Parent bin: Enzyme classification > EC_3 hydrolases

Genes assigned to this bin (41):
CALSI_Maker00045093, CALSI_Maker00050934, CALSI_Maker00028362, CALSI_Maker00006245, CALSI_Maker00018944, CALSI_Maker00015213, CALSI_Maker00023001, CALSI_Maker00013727, CALSI_Maker00044558, CALSI_Maker00047925, CALSI_Maker00036794, CALSI_Maker00022998, CALSI_Maker00021562, CALSI_Maker00032279, CALSI_Maker00050920, CALSI_Maker00001010, CALSI_Maker00018291, CALSI_Maker00042007, CALSI_Maker00023000, CALSI_Maker00031425, CALSI_Maker00014279, CALSI_Maker00011074, CALSI_Maker00010855, CALSI_Maker00026884, CALSI_Maker00020999,
CALSI_Maker00013739, CALSI_Maker00047899, CALSI_Maker00041622, CALSI_Maker00019157, CALSI_Maker00009203, CALSI_Maker00022011, CALSI_Maker00014379, CALSI_Maker00010144, CALSI_Maker00015776, CALSI_Maker00000605, CALSI_Maker00025239, CALSI_Maker00016864, CALSI_Maker00003054, CALSI_Maker00010059, CALSI_Maker00038410, CALSI_Maker00004672
